AMP biosynthesis via salvage pathway in Oceanibaculum indicum P24

Class: Purine metabolism. Proteins placed by automatic annotation (unreviewed entries).

Sub-pathway: AMP from ADP
Step 1 of 1: adenylate kinase (EC 2.7.4.3). Genes: adk (P24_12876, K2K8I4)
  AMP + ATP = 2 ADP [RHEA:12973]

Sub-pathway: AMP from adenine
Step 1 of 1: adenine phosphoribosyltransferase (EC 2.4.2.7). Genes: apt (P24_16762, K2IGK7)
  AMP + diphosphate = 5-phospho-alpha-D-ribose 1-diphosphate + adenine [RHEA:16609]
